A KEGG organism pathway
Organism: Streptomyces tirandamycinicus (Prokaryotes > Bacteria > Actinomycetota > Streptomyces)
Genes are placed on KEGG's reference pathway by orthology. The organism may not use every step.

Genes
* DDW44_08315: ribonuclease E/G [K08300; EC 3.1.26.12]
* DDW44_11870: phosphopyruvate hydratase [K01689; EC 4.2.1.11]
* DDW44_22920: polyribonucleotide nucleotidyltransferase [K00962; EC 2.7.7.8]
* DDW44_23325: recombinase RecQ [K03654; EC 5.6.2.4]
* DDW44_20970: transcription termination factor Rho [K03628]
* DDW44_22960: RNase J family beta-CASP ribonuclease [K12574; EC 3.1.-.-]
* DDW44_05325: molecular chaperone DnaK [K04043]
* DDW44_28075: hypothetical protein [K04043]
* groL (DDW44_13765): chaperonin GroEL [K04077; EC 5.6.1.7]
* groL (DDW44_18285): chaperonin GroEL [K04077; EC 5.6.1.7]
* DDW44_06595: RNA degradosome polyphosphate kinase [K00937; EC 2.7.4.1]
* ppk2 (DDW44_29155): polyphosphate kinase 2 [K22468; EC 2.7.4.34]
* DDW44_14990: CCA tRNA nucleotidyltransferase [K00974; EC 2.7.7.72, 3.1.3.-, 3.1.4.-]

The pathway described above: RNA degradation - Streptomyces tirandamycinicus
KEGG pathway stir03018
Class: Genetic Information Processing > Folding, sorting and degradation
